Organism: Methanomethylovorans hollandica DSM 15978, genome GCF_000328665.1 (Euryarchaeota); 22 of 26 orthologous groups of one pathway present.

- AlaS, Alanyl-tRNA synthetase (COG0013; EC 6.1.1.7): METHO_RS02295 (WP_015323906.1, 924 aa)
  tRNA(Ala) + L-alanine + ATP = L-alanyl-tRNA(Ala) + AMP + diphosphate
- AsnS, Aspartyl/asparaginyl-tRNA synthetase (COG0017; EC 6.1.1.22): METHO_RS04865 (WP_048831239.1, 442 aa)
  tRNA(Asn) + L-asparagine + ATP = L-asparaginyl-tRNA(Asn) + AMP + diphosphate + H(+)
- ArgS, Arginyl-tRNA synthetase (COG0018; EC 6.1.1.19): METHO_RS00210 (WP_015323507.1, 567 aa)
  tRNA(Arg) + L-arginine + ATP = L-arginyl-tRNA(Arg) + AMP + diphosphate
- CysS, Cysteinyl-tRNA synthetase (COG0215; EC 6.1.1.16): METHO_RS00505 (WP_015323560.1, 411 aa), METHO_RS02930 (WP_048831014.1, 114 aa)
  tRNA(Cys) + L-cysteine + ATP = L-cysteinyl-tRNA(Cys) + AMP + diphosphate
- GatA, Asp-tRNAAsn/Glu-tRNAGln amidotransferase A subunit or related amidase (COG0154; EC 6.3.5.7): METHO_RS01640 (WP_015323774.1, 475 aa)
  L-glutamyl-tRNA(Gln) + L-glutamine + ATP + H2O = L-glutaminyl-tRNA(Gln) + L-glutamate + ADP + phosphate + H(+)
- GatB, Asp-tRNAAsn/Glu-tRNAGln amidotransferase B subunit (COG0064): METHO_RS01635 (WP_015323773.1, 477 aa)
- GatC, Asp-tRNAAsn/Glu-tRNAGln amidotransferase C subunit (COG0721): METHO_RS01645 (WP_015323775.1, 93 aa)
- GRS1, Glycyl-tRNA synthetase (COG0423; EC 6.1.1.14): METHO_RS01255 (WP_015323700.1, 584 aa)
  tRNA(Gly) + glycine + ATP = glycyl-tRNA(Gly) + AMP + diphosphate
- HisS, Histidyl-tRNA synthetase (COG0124; EC 6.1.1.21): METHO_RS00110 (WP_015323491.1, 432 aa), METHO_RS08900 (WP_015325201.1, 413 aa)
  tRNA(His) + L-histidine + ATP = L-histidyl-tRNA(His) + AMP + diphosphate + H(+)
- IleS, Isoleucyl-tRNA synthetase (COG0060; EC 6.1.1.5): METHO_RS07360 (WP_015324911.1, 1058 aa)
  tRNA(Ile) + L-isoleucine + ATP = L-isoleucyl-tRNA(Ile) + AMP + diphosphate
- LeuS, Leucyl-tRNA synthetase (COG0495; EC 6.1.1.4): METHO_RS02825 (WP_015324012.1, 962 aa)
  tRNA(Leu) + L-leucine + ATP = L-leucyl-tRNA(Leu) + AMP + diphosphate
- LysS, Lysyl-tRNA synthetase (class I) (COG1384; EC 6.1.1.6): METHO_RS00920 (WP_015323640.1, 530 aa)
  tRNA(Lys) + L-lysine + ATP = L-lysyl-tRNA(Lys) + AMP + diphosphate
- MetG, Methionyl-tRNA synthetase (COG0143; EC 6.1.1.10): METHO_RS11385 (WP_015325686.1, 681 aa)
  tRNA(Met) + L-methionine + ATP = L-methionyl-tRNA(Met) + AMP + diphosphate
- PheS, Phenylalanyl-tRNA synthetase alpha subunit (COG0016; EC 6.1.1.20): METHO_RS10600 (WP_015325541.1, 492 aa)
  tRNA(Phe) + L-phenylalanine + ATP = L-phenylalanyl-tRNA(Phe) + AMP + diphosphate + H(+)
- PheT, Phenylalanyl-tRNA synthetase beta subunit (COG0072; EC 6.1.1.20): METHO_RS05085 (WP_015324458.1, 538 aa)
  tRNA(Phe) + L-phenylalanine + ATP = L-phenylalanyl-tRNA(Phe) + AMP + diphosphate + H(+)
- ProS, Prolyl-tRNA synthetase (COG0442; EC 6.1.1.15): METHO_RS08975 (WP_015325216.1, 478 aa)
  tRNA(Pro) + L-proline + ATP = L-prolyl-tRNA(Pro) + AMP + diphosphate
- SerS, Seryl-tRNA synthetase (COG0172; EC 6.1.1.11): METHO_RS08820 (WP_015325185.1, 502 aa)
  (1) tRNA(Ser) + L-serine + ATP = L-seryl-tRNA(Ser) + AMP + diphosphate + H(+). (2) tRNA(Sec) + L-serine + ATP = L-seryl-tRNA(Sec) + AMP + diphosphate + H(+)
- SepRS, O-phosphoseryl-tRNA(Cys) synthetase (COG2024; EC 6.1.1.27): METHO_RS01230 (WP_015323695.1, 539 aa)
  tRNA(Cys) + O-phospho-L-serine + ATP = O-phospho-L-seryl-tRNA(Cys) + AMP + diphosphate
- TrpS, Tryptophanyl-tRNA synthetase (COG0180; EC 6.1.1.2): METHO_RS10605 (WP_015325542.1, 432 aa)
  tRNA(Trp) + L-tryptophan + ATP = L-tryptophyl-tRNA(Trp) + AMP + diphosphate + H(+)
- TyrS, Tyrosyl-tRNA synthetase (COG0162; EC 6.1.1.1): METHO_RS09865 (WP_015325390.1, 319 aa)
  tRNA(Tyr) + L-tyrosine + ATP = L-tyrosyl-tRNA(Tyr) + AMP + diphosphate + H(+)
- ThrS, Threonyl-tRNA synthetase (COG0441; EC 6.1.1.3): METHO_RS02415 (WP_015323930.1, 634 aa)
  tRNA(Thr) + L-threonine + ATP = L-threonyl-tRNA(Thr) + AMP + diphosphate + H(+)
- ValS, Valyl-tRNA synthetase (COG0525; EC 6.1.1.9): METHO_RS08950 (WP_015325211.1, 866 aa)
  tRNA(Val) + L-valine + ATP = L-valyl-tRNA(Val) + AMP + diphosphate
Not found in this genome: AspS (COG0173), GlyS (COG0751), GlyQ (COG0752), LysU (COG1190)

Pathway or system: Aminoacyl-tRNA synthetases.
